L-ascorbate degradation V

Organism: Kalanchoe fedtschenkoi
Source: KfedtschenkoiCyc enzyme list, placed on PMN pathways by enzyme name (computationally predicted pathway/genome database)

Reactions in order:
1. 2 L-ascorbate + hydrogen peroxide => L-ascorbate + dehydroascorbate + 2 H2O (EC 1.11.1.11; RXN-12440; spontaneous)
   enzyme: L-ascorbate peroxidase, encoded by Kaladp0439s0001, Kaladp0076s0026, Kaladp0030s0024, Kaladp0610s0002, Kaladp0055s0240, Kaladp0055s0133, Kaladp0095s0381, Kaladp0049s0025, Kaladp0005s0057, Kaladp0162s0001, Kaladp0071s0237, Kaladp0071s0239, Kaladp0071s0241, Kaladp0058s0448
2. dehydroascorbate + H2O + H+ => dehydroascorbate (bicyclic form) (RXN-12862; spontaneous)
3. dehydroascorbate (bicyclic form) => 2,3-didehydro-L-gulonate + H+ (RXN-12861; spontaneous)
   follows step 1
4. 2,3-didehydro-L-gulonate => 2-carboxy-L-xylonolactone (RXN-12870; spontaneous)
5. 2-carboxy-L-xylonolactone + H2O => 2-carboxy-L-threo-pentonate + H+ (RXN-12871; spontaneous)

Genes (14): Kaladp0439s0001, Kaladp0076s0026, Kaladp0030s0024, Kaladp0610s0002, Kaladp0055s0240, Kaladp0055s0133, Kaladp0095s0381, Kaladp0049s0025, Kaladp0005s0057, Kaladp0162s0001, Kaladp0071s0237, Kaladp0071s0239, Kaladp0071s0241, Kaladp0058s0448

Identifier: PWY-6959
Pathway class: L-Ascorbate Degradation
Evidence in the reference record: computational

Summary (from the reference record of this pathway):
Summary from MetaCyc:

General Background

L-ascorbate, also known as vitamin C, fulfils multiple essential roles in both plants and animals. Being a strong reducing agent, it functions as an antioxidant and a redox buffer. It is also a cofactor for several enzymes, which are involved in many important pathways, including collagen hydroxylation, carnitine biosynthesis, norepinephrine biosynthesis, and hormone and tyrosine metabolism. In plants L-ascorbate is also implicated in defense against pathogens and in control of plant growth and development. A significant proportion of a plant’s ascorbate is found in the apoplast (the aqueous solution permeating the cell walls) [PMID 15608627].

Under aerobic conditions L-ascorbate is oxidized in cells to dehydroascorbate (via the radical monodehydroascorbate radical), which can be recycled back to ascorbate by the ascorbate glutathione cycle. However, once formed, dehydroascorbate can be further broken down in vivo by irreversible reactions, escaping the ascorbate glutathione cycle.

Several pathways for the irreversible catabolism of ascorbate have been described. Facultatively aerobic bacteria such as Escherichia coli and Klebsiella pneumoniae degrade L-ascorbate by different pathways under aerobic and anaerobic conditions (see L-ascorbate degradation II (bacterial, aerobic) and L-ascorbate degradation I (bacterial, anaerobic)). The anaerobic pathway begins with phosphorylation of ascorbate (mediated by a PTS-type transporter), while the aerobic pathway proceeds via 2,3-didehydro-L-gulonate. Both pathways produce D-xylulose 5-phosphate, a centeral metabolite that is fed into the pentose phosphate pathway [PMID 18708499].

Plants from the Vitaceae family (e.g. grapes) metabolize ascorbate to L-tartrate via the intermediates 2-keto-L-gulonate and L-idonate (see pathway L-ascorbate degradation IV). The tartrate skeleton is derived from carbons 1-4 of L-ascorbate, indicating a cleavage between carbons 4 and 5 [PMID 16567629]. 

The geraniaceous plant Pelargonium crispum metabolizes ascorbate to L-tartrate and oxalate via a different pathway, with L-threonate, rather than L-idonate, as an intermediate (see pathway L-ascorbate degradation III). In this case the tartrate skeleton is derived from carbons 3-6 of L-ascorbate, indicating a cleavage between carbons 2 and 3 [PMID 15862089]. Grapes are also known to accumulate oxalate, and thus may be using both pathways to generate tartrate.

About This Pathway

2,3-didehydro-L-gulonate (DKG) is a well established degradation product of dehydroascorbate (DHA), although the pathway(s) it is involved in are not well characterized. A study of ascorbate degradation by human lens homogenates found that under non-oxidative conditions DHA was hydrolyzed to DKG, which was subsequently converted to oxalate and L-erythrulose [PMID 10727845]. These findings contradicted an earlier study of L-ascorbate degradation into oxalate in several plants, which found that DKG was a very poor substrate for oxalate production (although it is possible that the pathways differ among plants and animals) [PMID 16659288].

This pathway describes the findings of a careful study that evaluated the different chemical reactions involved in DHA catabolism in the plant apoplast [PMID 21846329]. The study determined that DHA is a branch point in ascorbate catabolism - under oxidative conditions it is oxidized to oxalate and its esters (see L-ascorbate degradation III), while under non-oxidative conditions it is hydrolyzed to DKG. The oxidation:hydrolysis ratio is determined by the concentration of reactive oxygen species. 

Under non-enzymatic, non-oxidative conditions, DKG was formed slowly and converted to 2-carboxy-L-xylonolactone, which was reversibly de-lactonized to 2-carboxy-L-threo-pentonate [PMID 21846329]. There was little evidence for enzyme activity in the catabolism of DKG. The presence of either L-ascorbate or hydrogen peroxide supressed the formation of 2-carboxy-L-xylonolactone, suggesting that DKG was diverted under these conditions to competing oxidative pathways.

The fact that the pathway proceeds non-enzymatically suggests that it may occur in the apoplast of most, if not all plants.
